L-phenylalanine biosynthesis I in Candidatus Scatosoma pullistercoris
Subsystem of SRR22360832_bin.23 (ParkinsonLab/Chicken_microbiome), a genome-scale metabolic model of Candidatus Scatosoma pullistercoris. It holds 3 reactions and 1 gene.

reaction | equation | compartment | EC | gene rule | PMID
L-Tryptophan:2-oxoglutarate aminotransferase | 2-Oxoglutarate + L-Tryptophan <=> L-Glutamate + Indolepyruvate | cytosol | 2.6.1.1, 2.6.1.57, 2.6.1.27 | k141_34593_2485_1301 | -
L-Phenylalanine:2-oxoglutarate aminotransferase | 2-Oxoglutarate + L-Phenylalanine <=> L-Glutamate + Phenylpyruvate | cytosol | 2.6.1.1, 2.6.1.57, 2.6.1.27 | k141_34593_2485_1301 | -
5-Hydroxy-L-tryptophan:2-oxoglutarate aminotransferase | 2-Oxoglutarate + 5-Hydroxy-L-tryptophan <=> L-Glutamate + 5-Hydroxyindolepyruvate | cytosol | 2.6.1.1, 2.6.1.57, 2.6.1.27 | k141_34593_2485_1301 | -